Aromatic amino acid biosynthesis in Pyramidobacter piscolens CE91-St28

Genome GCF_022846135.1 (Synergistota); 10 of 23 orthologous groups present.

- AroGA, 3-deoxy-D-arabino-heptulosonate 7-phosphate (DAHP) synthase (COG2876; EC 2.5.1.54): MWL86_RS00570 (WP_009164045.1, 333 aa)
  D-erythrose 4-phosphate + phosphoenolpyruvate + H2O = 7-phospho-2-dehydro-3-deoxy-D-arabino-heptonate + phosphate
- AroB, 3-dehydroquinate synthetase (COG0337; EC 4.2.3.4): MWL86_RS00560 (WP_244388874.1, 365 aa)
  7-phospho-2-dehydro-3-deoxy-D-arabino-heptonate = 3-dehydroquinate + phosphate
- AroQ, 3-dehydroquinate dehydratase (COG0757; EC 4.2.1.10): MWL86_RS00535 (WP_009164876.1, 144 aa)
  3-dehydroquinate = 3-dehydroshikimate + H2O
- AroE, Shikimate 5-dehydrogenase (COG0169; EC 1.1.1.25): MWL86_RS00540 (WP_244388870.1, 405 aa)
  shikimate + NADP(+) = 3-dehydroshikimate + NADPH + H(+)
- AroK, Shikimate kinase (COG0703; EC 2.7.1.71): MWL86_RS00540 (WP_244388870.1, 405 aa)
  shikimate + ATP = 3-phosphoshikimate + ADP + H(+)
- AroA, 5-enolpyruvylshikimate-3-phosphate synthase (COG0128; EC 2.5.1.19): MWL86_RS00555 (WP_244388873.1, 421 aa)
  3-phosphoshikimate + phosphoenolpyruvate = 5-O-(1-carboxyvinyl)-3-phosphoshikimate + phosphate
- AroC, Chorismate synthase (COG0082; EC 4.2.3.5): MWL86_RS00550 (WP_244388872.1, 367 aa)
  5-O-(1-carboxyvinyl)-3-phosphoshikimate = chorismate + phosphate
- PheA, Chorismate mutase (COG1605; EC 5.4.99.5): MWL86_RS00545 (WP_244388871.1, 379 aa)
  chorismate = prephenate
- PheA2, Prephenate dehydratase (COG0077; EC 4.2.1.51): MWL86_RS00545 (WP_244388871.1, 379 aa)
  prephenate + H(+) = 3-phenylpyruvate + CO2 + H2O
- TyrA, Prephenate dehydrogenase (COG0287; EC 1.3.1.12): MWL86_RS00565 (WP_244388875.1, 279 aa)
  prephenate + NAD(+) = 3-(4-hydroxyphenyl)pyruvate + CO2 + NADH
Not found in this genome: AroG1 (COG0722), AroG2 (COG3200), AroD (COG0710), AroK2 (COG1685), AroH (COG4401), TrpE (COG0147), PabA (COG0512), TrpD (COG0547), TrpF (COG0135), TrpC (COG0134), TrpA (COG0159), TrpB (COG0133), TrpB2 (COG1350)
